MapMan bin: Protein biosynthesis > ribosome biogenesis > rRNA biosynthesis > ITS1 rRNA removal
Species: Helianthus annuus
Database: MapMan bin assignment (PLAZA 5.0)
Identifier: 17.1.1.8
Parent bin: Protein biosynthesis > ribosome biogenesis > rRNA biosynthesis
Child terms with annotated genes: Protein biosynthesis > ribosome biogenesis > rRNA biosynthesis > ITS1 rRNA removal > assembly factor (BRX1) (2); Protein biosynthesis > ribosome biogenesis > rRNA biosynthesis > ITS1 rRNA removal > pre-rRNA cleavage factor (SLX9) (2); Protein biosynthesis > ribosome biogenesis > rRNA biosynthesis > ITS1 rRNA removal > pre-rRNA processing endonuclease (NOB1) (1)

Protein biosynthesis > ribosome biogenesis > rRNA biosynthesis > ITS1 rRNA removal > assembly factor (BRX1) (2):
- HanXRQChr10g0306991
- HanXRQChr12g0374331

Protein biosynthesis > ribosome biogenesis > rRNA biosynthesis > ITS1 rRNA removal > pre-rRNA cleavage factor (SLX9) (2):
HanXRQChr04g0106401, HanXRQChr16g0514881

Protein biosynthesis > ribosome biogenesis > rRNA biosynthesis > ITS1 rRNA removal > pre-rRNA processing endonuclease (NOB1) (1):
- HanXRQChr13g0416481
